Viral life cycle - HIV-1 - Halyomorpha halys (brown marmorated stink bug)
KEGG pathway hhal03250
Organism: Halyomorpha halys (brown marmorated stink bug) (Eukaryotes > Animals > Insects > other Insecta)
Genes are placed on KEGG's reference pathway by orthology. The organism may not use every step.
Class: Genetic Information Processing > Information processing in viruses

Interactions and regulation (reference wiring, genes placed by orthology)
Key: -> activation, -| inhibition, => induced expression, =| repressed expression, --- binding, -+- dissociation, ..> indirect effect, -/- lost interaction, ... state change.
Hrs --- TSG101
Ran --- emb
Cdk9 phosphorylates Nelf-A/NELF-B/TH1 and spt4/Spt5/112211414 [SUPT4H1]

Genes
106690541: furin-like protease kpc-1 [K01349; EC 3.4.21.75]
106692106: furin-like protease 2 [K01349; EC 3.4.21.75]
Cdk9 (106677805): cyclin-dependent kinase 9 [K02211; EC 2.7.11.22, 2.7.11.23]
nej (106683521): E1A/CREB-binding protein [K04498; EC 2.3.1.48]
Gcn5 (106679987): histone acetyltransferase [K06062; EC 2.3.1.48]
Ran (106683346): GTP-binding nuclear protein Ran [K07936]
106691687: uncharacterized protein isoform X1 [K09578; EC 5.2.1.8]
106688227: SWI/SNF-related matrix-associated actin-dependent regulator of chromatin subfamily B member 1 [K11648]
Nup358 (106685143): E3 SUMO-protein ligase RanBP2 isoform X2 [K12172; EC 2.3.2.-]
Hrs (106687300): hepatocyte growth factor-regulated tyrosine kinase substrate [K12182]
TSG101 (106690531): ESCRT-I complex subunit TSG101 [K12183]
shrb (106685013): charged multivesicular body protein 4A/B [K12194]
Vps20 (106684937): charged multivesicular body protein 6 [K12195]
Vps4 (106679393): vacuolar protein sorting-associated protein 4A [K12196]
106692817: suppressor protein of bem1/bed5 double mutants-like [K12196]
ALiX (106688783): programmed cell death 6-interacting protein [K12200]
emb (106680373): exportin-1 [K14290]
106681873: nuclear pore complex protein Nup153 [K14296]
spt4 (106679981): transcription elongation factor SPT4 [K15171]
112211414: transcription elongation factor SPT4 [K15171]
Spt5 (106682375): transcription elongation factor SPT5 [K15172]
Nelf-A (106678330): negative elongation factor A [K15179]
NELF-B (106683070): negative elongation factor B [K15180]
TH1 (106681880): negative elongation factor C/D [K15181]
Su(Tpl) (106682649): RNA polymerase II elongation factor ELL [K15183]
ear (106683272): YEATS domain-containing protein 1/3 [K15187]
CycT (106685212): cyclin T [K15188]
Tnpo-SR (106679132): transportin-3 [K15436]
BicD (106683896): protein bicaudal D [K18739]
fal (106689818): deoxynucleoside triphosphate triphosphohydrolase SAMHD1 isoform X1 [K22544; EC 3.1.5.-]
